Organism: Sorghum bicolor
Source: PlantRegMap (part 2 of 4)
Method: promoter scan with the factor's binding motif, no further support

Genes with the motif in their promoter, continued:
Sobic.002G279200, Sobic.002G279700, Sobic.002G279800, Sobic.002G280400, Sobic.002G280900, Sobic.002G280950, Sobic.002G281400, Sobic.002G281700, Sobic.002G281900, Sobic.002G283200, Sobic.002G283800, Sobic.002G283900, Sobic.002G284500, Sobic.002G285001, Sobic.002G286200, Sobic.002G286632, Sobic.002G286700, Sobic.002G288400, Sobic.002G288900, Sobic.002G289200, Sobic.002G290000, Sobic.002G290300, Sobic.002G291200, Sobic.002G291900, Sobic.002G292300,
Sobic.002G292900, Sobic.002G293400, Sobic.002G293600, Sobic.002G295100, Sobic.002G295300, Sobic.002G295600, Sobic.002G296900, Sobic.002G298100, Sobic.002G298300, Sobic.002G298600, Sobic.002G299000, Sobic.002G299300, Sobic.002G299900, Sobic.002G300000, Sobic.002G300500, Sobic.002G300800, Sobic.002G300850, Sobic.002G300900, Sobic.002G301100, Sobic.002G302000, Sobic.002G302200, Sobic.002G302500, Sobic.002G303800, Sobic.002G303900, Sobic.002G304100,
Sobic.002G304600, Sobic.002G304700, Sobic.002G305100, Sobic.002G305200, Sobic.002G305900, Sobic.002G306201, Sobic.002G307000, Sobic.002G307100, Sobic.002G307600, Sobic.002G309100, Sobic.002G309200, Sobic.002G310200, Sobic.002G310300, Sobic.002G311100, Sobic.002G311300, Sobic.002G312200, Sobic.002G312800, Sobic.002G313000, Sobic.002G313600, Sobic.002G314100, Sobic.002G314300, Sobic.002G314900, Sobic.002G314950, Sobic.002G316100, Sobic.002G316200,
Sobic.002G318100, Sobic.002G318200, Sobic.002G318600, Sobic.002G319400, Sobic.002G319700, Sobic.002G319832, Sobic.002G320600, Sobic.002G321500, Sobic.002G322000, Sobic.002G322100, Sobic.002G322700, Sobic.002G323400, Sobic.002G323800, Sobic.002G325100, Sobic.002G325300, Sobic.002G325400, Sobic.002G325500, Sobic.002G325700, Sobic.002G326050, Sobic.002G326800, Sobic.002G328600, Sobic.002G329700, Sobic.002G329900, Sobic.002G330000, Sobic.002G330500,
Sobic.002G331400, Sobic.002G331900, Sobic.002G332750, Sobic.002G333300, Sobic.002G333900, Sobic.002G334600, Sobic.002G335300, Sobic.002G335500, Sobic.002G336000, Sobic.002G337600, Sobic.002G338400, Sobic.002G339000, Sobic.002G339900, Sobic.002G340350, Sobic.002G341800, Sobic.002G342000, Sobic.002G342300, Sobic.002G343200, Sobic.002G343300, Sobic.002G343600, Sobic.002G343700, Sobic.002G343901, Sobic.002G344201, Sobic.002G344301, Sobic.002G344400,
Sobic.002G345300, Sobic.002G347000, Sobic.002G347700, Sobic.002G347800, Sobic.002G348200, Sobic.002G349000, Sobic.002G349600, Sobic.002G350200, Sobic.002G350400, Sobic.002G351000, Sobic.002G351200, Sobic.002G353450, Sobic.002G353500, Sobic.002G355100, Sobic.002G356700, Sobic.002G357500, Sobic.002G357700, Sobic.002G358000, Sobic.002G358400, Sobic.002G358500, Sobic.002G358600, Sobic.002G358800, Sobic.002G358900, Sobic.002G359100, Sobic.002G359300,
Sobic.002G359700, Sobic.002G359800, Sobic.002G360200, Sobic.002G360301, Sobic.002G361900, Sobic.002G362200, Sobic.002G362900, Sobic.002G363000, Sobic.002G363300, Sobic.002G363500, Sobic.002G363800, Sobic.002G364600, Sobic.002G365400, Sobic.002G365900, Sobic.002G367000, Sobic.002G367400, Sobic.002G367700, Sobic.002G367800, Sobic.002G368200, Sobic.002G368901, Sobic.002G369701, Sobic.002G370000, Sobic.002G370100, Sobic.002G370300, Sobic.002G370400,
Sobic.002G370500, Sobic.002G371400, Sobic.002G371600, Sobic.002G372300, Sobic.002G372500, Sobic.002G373950, Sobic.002G374700, Sobic.002G375701, Sobic.002G376700, Sobic.002G377600, Sobic.002G378600, Sobic.002G378700, Sobic.002G378900, Sobic.002G379600, Sobic.002G380100, Sobic.002G380700, Sobic.002G381750, Sobic.002G381900, Sobic.002G382100, Sobic.002G382400, Sobic.002G384900, Sobic.002G385000, Sobic.002G385300, Sobic.002G387300, Sobic.002G388400,
Sobic.002G388600, Sobic.002G388800, Sobic.002G390200, Sobic.002G390300, Sobic.002G390400, Sobic.002G390600, Sobic.002G390700, Sobic.002G391600, Sobic.002G391900, Sobic.002G392300, Sobic.002G392500, Sobic.002G392800, Sobic.002G394466, Sobic.002G394500, Sobic.002G395801, Sobic.002G396000, Sobic.002G398100, Sobic.002G398600, Sobic.002G400400, Sobic.002G400700, Sobic.002G400800, Sobic.002G401200, Sobic.002G402233, Sobic.002G402366, Sobic.002G403200,
Sobic.002G403966, Sobic.002G404600, Sobic.002G405700, Sobic.002G406300, Sobic.002G406801, Sobic.002G407100, Sobic.002G407200, Sobic.002G408400, Sobic.002G408800, Sobic.002G408900, Sobic.002G409000, Sobic.002G409200, Sobic.002G409300, Sobic.002G409900, Sobic.002G410900, Sobic.002G411000, Sobic.002G411200, Sobic.002G411500, Sobic.002G411600, Sobic.002G411800, Sobic.002G412001, Sobic.002G412100, Sobic.002G412300, Sobic.002G413400, Sobic.002G413600,
Sobic.002G414500, Sobic.002G414600, Sobic.002G416000, Sobic.002G416150, Sobic.002G417201, Sobic.002G417500, Sobic.002G417900, Sobic.002G418000, Sobic.002G418300, Sobic.002G418600, Sobic.002G418900, Sobic.002G419600, Sobic.002G420500, Sobic.002G420700, Sobic.002G421000, Sobic.002G421100, Sobic.002G421300, Sobic.002G422100, Sobic.002G423400, Sobic.002G424200, Sobic.002G425200, Sobic.002G425900, Sobic.002G426000, Sobic.002G426501, Sobic.002G426600,
Sobic.002G426700, Sobic.002G427550, Sobic.002G427600, Sobic.002G427700, Sobic.002G428301, Sobic.002G428600, Sobic.002G428800, Sobic.002G429700, Sobic.002G430200, Sobic.002G430601, Sobic.002G431000, Sobic.002G431200, Sobic.002G431700, Sobic.003G000400, Sobic.003G001800, Sobic.003G001901, Sobic.003G002000, Sobic.003G002300, Sobic.003G003101, Sobic.003G003300, Sobic.003G003450, Sobic.003G004300, Sobic.003G005400, Sobic.003G006500, Sobic.003G006800,
Sobic.003G007000, Sobic.003G008000, Sobic.003G008600, Sobic.003G009300, Sobic.003G009800, Sobic.003G010500, Sobic.003G010700, Sobic.003G011800, Sobic.003G012750, Sobic.003G013950, Sobic.003G014400, Sobic.003G014700, Sobic.003G014832, Sobic.003G015800, Sobic.003G016300, Sobic.003G016500, Sobic.003G017300, Sobic.003G018150, Sobic.003G018600, Sobic.003G018700, Sobic.003G020400, Sobic.003G021000, Sobic.003G021500, Sobic.003G022000, Sobic.003G023100,
Sobic.003G023200, Sobic.003G024000, Sobic.003G025200, Sobic.003G025300, Sobic.003G025500, Sobic.003G025600, Sobic.003G026400, Sobic.003G027600, Sobic.003G028400, Sobic.003G029400, Sobic.003G030100, Sobic.003G032100, Sobic.003G032450, Sobic.003G032600, Sobic.003G033700, Sobic.003G034000, Sobic.003G034250, Sobic.003G034900, Sobic.003G036800, Sobic.003G037800, Sobic.003G038100, Sobic.003G038600, Sobic.003G038800, Sobic.003G039000, Sobic.003G039600,
Sobic.003G040100, Sobic.003G040600, Sobic.003G041000, Sobic.003G041500, Sobic.003G041801, Sobic.003G042100, Sobic.003G043000, Sobic.003G043700, Sobic.003G044200, Sobic.003G044300, Sobic.003G044600, Sobic.003G045200, Sobic.003G045400, Sobic.003G045450, Sobic.003G045800, Sobic.003G047400, Sobic.003G047700, Sobic.003G048000, Sobic.003G048200, Sobic.003G049200, Sobic.003G049500, Sobic.003G050100, Sobic.003G051200, Sobic.003G051400, Sobic.003G051700,
Sobic.003G051800, Sobic.003G052700, Sobic.003G052800, Sobic.003G054000, Sobic.003G054400, Sobic.003G054500, Sobic.003G054600, Sobic.003G054900, Sobic.003G055600, Sobic.003G056400, Sobic.003G058001, Sobic.003G059300, Sobic.003G059400, Sobic.003G059450, Sobic.003G060500, Sobic.003G060900, Sobic.003G061600, Sobic.003G062600, Sobic.003G062900, Sobic.003G063100, Sobic.003G063500, Sobic.003G063600, Sobic.003G064000, Sobic.003G064150, Sobic.003G064400,
Sobic.003G064800, Sobic.003G066000, Sobic.003G066100, Sobic.003G066600, Sobic.003G066900, Sobic.003G067100, Sobic.003G067700, Sobic.003G067800, Sobic.003G067900, Sobic.003G069601, Sobic.003G070500, Sobic.003G072200, Sobic.003G072566, Sobic.003G073620, Sobic.003G076001, Sobic.003G076700, Sobic.003G076800, Sobic.003G078400, Sobic.003G079300, Sobic.003G079466, Sobic.003G079750, Sobic.003G079775, Sobic.003G079900, Sobic.003G080800, Sobic.003G081100,
Sobic.003G084900, Sobic.003G086900, Sobic.003G087400, Sobic.003G087900, Sobic.003G089000, Sobic.003G089400, Sobic.003G089650, Sobic.003G090100, Sobic.003G090650, Sobic.003G091200, Sobic.003G091500, Sobic.003G091550, Sobic.003G092800, Sobic.003G093100, Sobic.003G093800, Sobic.003G093900, Sobic.003G096300, Sobic.003G096600, Sobic.003G096950, Sobic.003G097500, Sobic.003G099900, Sobic.003G100900, Sobic.003G102000, Sobic.003G102700, Sobic.003G104000,
Sobic.003G105101, Sobic.003G105800, Sobic.003G106400, Sobic.003G107000, Sobic.003G109000, Sobic.003G109700, Sobic.003G109900, Sobic.003G110000, Sobic.003G110866, Sobic.003G110932, Sobic.003G112800, Sobic.003G113100, Sobic.003G114900, Sobic.003G115200, Sobic.003G116200, Sobic.003G116850, Sobic.003G117000, Sobic.003G117700, Sobic.003G118332, Sobic.003G118800, Sobic.003G121800, Sobic.003G123600, Sobic.003G124000, Sobic.003G124600, Sobic.003G125701,
Sobic.003G125751, Sobic.003G126100, Sobic.003G126600, Sobic.003G127500, Sobic.003G128600, Sobic.003G131200, Sobic.003G131600, Sobic.003G132100, Sobic.003G133201, Sobic.003G133800, Sobic.003G134201, Sobic.003G134700, Sobic.003G134800, Sobic.003G137000, Sobic.003G137300, Sobic.003G137700, Sobic.003G137766, Sobic.003G138200, Sobic.003G138600, Sobic.003G139300, Sobic.003G140800, Sobic.003G140900, Sobic.003G141600, Sobic.003G142100, Sobic.003G142200,
Sobic.003G143600, Sobic.003G143700, Sobic.003G144800, Sobic.003G144950, Sobic.003G145400, Sobic.003G146400, Sobic.003G146600, Sobic.003G146800, Sobic.003G147900, Sobic.003G148900, Sobic.003G149100, Sobic.003G149700, Sobic.003G150500, Sobic.003G151000, Sobic.003G153000, Sobic.003G153700, Sobic.003G154600, Sobic.003G154900, Sobic.003G155300, Sobic.003G156200, Sobic.003G156500, Sobic.003G156600, Sobic.003G156733, Sobic.003G157100, Sobic.003G158201,
Sobic.003G159200, Sobic.003G159500, Sobic.003G160200, Sobic.003G160800, Sobic.003G163900, Sobic.003G164600, Sobic.003G165101, Sobic.003G167566, Sobic.003G167825, Sobic.003G169800, Sobic.003G170366, Sobic.003G174100, Sobic.003G175900, Sobic.003G175950, Sobic.003G176600, Sobic.003G178101, Sobic.003G179100, Sobic.003G179700, Sobic.003G180200, Sobic.003G180600, Sobic.003G181000, Sobic.003G181400, Sobic.003G181900, Sobic.003G182501, Sobic.003G182800,
Sobic.003G182901, Sobic.003G183100, Sobic.003G183200, Sobic.003G184600, Sobic.003G184699, Sobic.003G186200, Sobic.003G186350, Sobic.003G186500, Sobic.003G186900, Sobic.003G187100, Sobic.003G189000, Sobic.003G189100, Sobic.003G189466, Sobic.003G189800, Sobic.003G190000, Sobic.003G190701, Sobic.003G192701, Sobic.003G193500, Sobic.003G193600, Sobic.003G195000, Sobic.003G195400, Sobic.003G195500, Sobic.003G195600, Sobic.003G198064, Sobic.003G198400,
Sobic.003G198550, Sobic.003G198701, Sobic.003G198850, Sobic.003G199200, Sobic.003G199900, Sobic.003G200400, Sobic.003G200900, Sobic.003G201000, Sobic.003G201850, Sobic.003G202100, Sobic.003G202600, Sobic.003G202800, Sobic.003G203200, Sobic.003G206000, Sobic.003G206800, Sobic.003G207100, Sobic.003G207200, Sobic.003G207300, Sobic.003G207600, Sobic.003G207700, Sobic.003G207900, Sobic.003G209101, Sobic.003G209200, Sobic.003G209600, Sobic.003G211000,
Sobic.003G211266, Sobic.003G211600, Sobic.003G211800, Sobic.003G212700, Sobic.003G213500, Sobic.003G213600, Sobic.003G213700, Sobic.003G213800, Sobic.003G214300, Sobic.003G214500, Sobic.003G215100, Sobic.003G215300, Sobic.003G216232, Sobic.003G217632, Sobic.003G218200, Sobic.003G218900, Sobic.003G219300, Sobic.003G219400, Sobic.003G219700, Sobic.003G220100, Sobic.003G220332, Sobic.003G220900, Sobic.003G221900, Sobic.003G222000, Sobic.003G222400,
Sobic.003G222800, Sobic.003G223900, Sobic.003G224200, Sobic.003G224300, Sobic.003G224400, Sobic.003G225200, Sobic.003G226800, Sobic.003G226900, Sobic.003G229200, Sobic.003G230300, Sobic.003G230500, Sobic.003G230600, Sobic.003G231100, Sobic.003G232332, Sobic.003G233100, Sobic.003G233400, Sobic.003G233700, Sobic.003G233800, Sobic.003G234101, Sobic.003G234701, Sobic.003G235200, Sobic.003G235700, Sobic.003G235800, Sobic.003G237201, Sobic.003G237700,
Sobic.003G238400, Sobic.003G239500, Sobic.003G241100, Sobic.003G241500, Sobic.003G242300, Sobic.003G242500, Sobic.003G243000, Sobic.003G243100, Sobic.003G243200, Sobic.003G243900, Sobic.003G244800, Sobic.003G245000, Sobic.003G245101, Sobic.003G245201, Sobic.003G245900, Sobic.003G248000, Sobic.003G248100, Sobic.003G248400, Sobic.003G248901, Sobic.003G249400, Sobic.003G250900, Sobic.003G252000, Sobic.003G253200, Sobic.003G253400, Sobic.003G253500,
Sobic.003G254850, Sobic.003G254900, Sobic.003G255000, Sobic.003G255700, Sobic.003G255800, Sobic.003G256800, Sobic.003G256900, Sobic.003G257650, Sobic.003G258200, Sobic.003G258300, Sobic.003G259901, Sobic.003G261000, Sobic.003G261400, Sobic.003G262700, Sobic.003G263400, Sobic.003G264000, Sobic.003G264700, Sobic.003G267000, Sobic.003G267200, Sobic.003G268300, Sobic.003G272200, Sobic.003G272900, Sobic.003G274200, Sobic.003G274900, Sobic.003G275501,
Sobic.003G276200, Sobic.003G276400, Sobic.003G277600, Sobic.003G279300, Sobic.003G279500, Sobic.003G280700, Sobic.003G281800, Sobic.003G282600, Sobic.003G283000, Sobic.003G283800, Sobic.003G283900, Sobic.003G284000, Sobic.003G284500, Sobic.003G285000, Sobic.003G285101, Sobic.003G286200, Sobic.003G290800, Sobic.003G291050, Sobic.003G291300, Sobic.003G291600, Sobic.003G292932, Sobic.003G295050, Sobic.003G296700, Sobic.003G297000, Sobic.003G297300,
Sobic.003G297700, Sobic.003G298400, Sobic.003G298700, Sobic.003G298800, Sobic.003G300000, Sobic.003G300701, Sobic.003G301900, Sobic.003G302532, Sobic.003G304700, Sobic.003G307600, Sobic.003G308000, Sobic.003G308900, Sobic.003G309050, Sobic.003G310000, Sobic.003G311200, Sobic.003G311300, Sobic.003G312000, Sobic.003G313100, Sobic.003G313400, Sobic.003G314200, Sobic.003G315332, Sobic.003G316350, Sobic.003G316400, Sobic.003G316500, Sobic.003G316700,
Sobic.003G318001, Sobic.003G318100, Sobic.003G318300, Sobic.003G319400, Sobic.003G320300, Sobic.003G321101, Sobic.003G321700, Sobic.003G322300, Sobic.003G322466, Sobic.003G322532, Sobic.003G323000, Sobic.003G323100, Sobic.003G323201, Sobic.003G323500, Sobic.003G324300, Sobic.003G324500, Sobic.003G328300, Sobic.003G329800, Sobic.003G330000, Sobic.003G331550, Sobic.003G333000, Sobic.003G335900, Sobic.003G336200, Sobic.003G337500, Sobic.003G338000,
Sobic.003G338500, Sobic.003G338600, Sobic.003G339700, Sobic.003G341200, Sobic.003G341500, Sobic.003G341700, Sobic.003G342000, Sobic.003G343700, Sobic.003G344050, Sobic.003G344300, Sobic.003G345600, Sobic.003G346000, Sobic.003G346901, Sobic.003G347520, Sobic.003G347560, Sobic.003G350000, Sobic.003G350100, Sobic.003G350600, Sobic.003G351300, Sobic.003G354300, Sobic.003G354850, Sobic.003G356850, Sobic.003G359000, Sobic.003G361000, Sobic.003G361600,
Sobic.003G362000, Sobic.003G362600, Sobic.003G363700, Sobic.003G363800, Sobic.003G365900, Sobic.003G366200, Sobic.003G369100, Sobic.003G370800, Sobic.003G371000, Sobic.003G372100, Sobic.003G372600, Sobic.003G372950, Sobic.003G373050, Sobic.003G373100, Sobic.003G374100, Sobic.003G374150, Sobic.003G374850, Sobic.003G375200, Sobic.003G375800, Sobic.003G377000, Sobic.003G377900, Sobic.003G378000, Sobic.003G378050, Sobic.003G378400, Sobic.003G379450,
Sobic.003G379600, Sobic.003G379800, Sobic.003G380800, Sobic.003G381900, Sobic.003G382100, Sobic.003G382400, Sobic.003G382500, Sobic.003G384900, Sobic.003G385600, Sobic.003G386000, Sobic.003G388000, Sobic.003G388100, Sobic.003G388150, Sobic.003G388251, Sobic.003G388500, Sobic.003G388601, Sobic.003G390000, Sobic.003G390300, Sobic.003G390700, Sobic.003G392100, Sobic.003G394000, Sobic.003G394500, Sobic.003G394600, Sobic.003G395000, Sobic.003G395800,
Sobic.003G396400, Sobic.003G396800, Sobic.003G397200, Sobic.003G397600, Sobic.003G399000, Sobic.003G399166, Sobic.003G399600, Sobic.003G401500, Sobic.003G401900, Sobic.003G402000, Sobic.003G402200, Sobic.003G402900, Sobic.003G403300, Sobic.003G403700, Sobic.003G405300, Sobic.003G406240, Sobic.003G406900, Sobic.003G407001, Sobic.003G407600, Sobic.003G408300, Sobic.003G409700, Sobic.003G411300, Sobic.003G411500, Sobic.003G411700, Sobic.003G413000,
Sobic.003G413800, Sobic.003G414600, Sobic.003G415500, Sobic.003G416600, Sobic.003G417100, Sobic.003G417600, Sobic.003G418100, Sobic.003G419200, Sobic.003G419700, Sobic.003G420000, Sobic.003G420201, Sobic.003G420500, Sobic.003G421400, Sobic.003G421700, Sobic.003G423100, Sobic.003G423300, Sobic.003G424000, Sobic.003G425200, Sobic.003G426600, Sobic.003G428900, Sobic.003G429650, Sobic.003G431200, Sobic.003G432200, Sobic.003G432700, Sobic.003G432800,
Sobic.003G433000, Sobic.003G433100, Sobic.003G433600, Sobic.003G434300, Sobic.003G434500, Sobic.003G435300, Sobic.003G435600, Sobic.003G436200, Sobic.003G438500, Sobic.003G438900, Sobic.003G439501, Sobic.003G441301, Sobic.003G441500, Sobic.003G442100, Sobic.003G443100, Sobic.003G444700, Sobic.003G444800, Sobic.003G445000, Sobic.003G445100, Sobic.003G445500, Sobic.004G001600, Sobic.004G001700, Sobic.004G001900, Sobic.004G002000, Sobic.004G002100,
Sobic.004G003000, Sobic.004G003501, Sobic.004G004100, Sobic.004G004200, Sobic.004G004400, Sobic.004G004700, Sobic.004G004800, Sobic.004G005000, Sobic.004G006200, Sobic.004G006300, Sobic.004G006400, Sobic.004G007100, Sobic.004G007400, Sobic.004G008600, Sobic.004G009700, Sobic.004G012400, Sobic.004G012700, Sobic.004G012800, Sobic.004G012900, Sobic.004G013800, Sobic.004G014200, Sobic.004G014500, Sobic.004G014600, Sobic.004G015400, Sobic.004G015550,
Sobic.004G015600, Sobic.004G016250, Sobic.004G016700, Sobic.004G017600, Sobic.004G017900, Sobic.004G019200, Sobic.004G019500, Sobic.004G019600, Sobic.004G019900, Sobic.004G020401, Sobic.004G020700, Sobic.004G021100, Sobic.004G021200, Sobic.004G021700, Sobic.004G022100, Sobic.004G022500, Sobic.004G023500, Sobic.004G023600, Sobic.004G024350, Sobic.004G025100, Sobic.004G025300, Sobic.004G025400, Sobic.004G025600, Sobic.004G026900, Sobic.004G027300,
Sobic.004G027700, Sobic.004G027800, Sobic.004G028200, Sobic.004G028966, Sobic.004G029300, Sobic.004G031400, Sobic.004G031600, Sobic.004G031800, Sobic.004G032200, Sobic.004G033800, Sobic.004G035750, Sobic.004G035800, Sobic.004G037300, Sobic.004G038400, Sobic.004G038850, Sobic.004G040350, Sobic.004G041200, Sobic.004G042501, Sobic.004G043301, Sobic.004G043750, Sobic.004G044100, Sobic.004G044900, Sobic.004G045300, Sobic.004G046300, Sobic.004G046600,
Sobic.004G047800, Sobic.004G048000, Sobic.004G048100, Sobic.004G048900, Sobic.004G049800, Sobic.004G049900, Sobic.004G050200, Sobic.004G050300, Sobic.004G050400, Sobic.004G050800, Sobic.004G051401, Sobic.004G052000, Sobic.004G052600, Sobic.004G052700, Sobic.004G053100, Sobic.004G053400, Sobic.004G053500, Sobic.004G054100, Sobic.004G055200, Sobic.004G055500, Sobic.004G055901, Sobic.004G056100, Sobic.004G056201, Sobic.004G057300, Sobic.004G057800,
Sobic.004G058700, Sobic.004G059200, Sobic.004G059300, Sobic.004G060300, Sobic.004G062900, Sobic.004G064900, Sobic.004G066000, Sobic.004G066100, Sobic.004G066200, Sobic.004G066700, Sobic.004G067200, Sobic.004G067300, Sobic.004G068100, Sobic.004G070700, Sobic.004G071050, Sobic.004G071100, Sobic.004G071300, Sobic.004G071650, Sobic.004G073166, Sobic.004G074200, Sobic.004G074600, Sobic.004G075100, Sobic.004G075900, Sobic.004G076732, Sobic.004G076800,
Sobic.004G077200, Sobic.004G077400, Sobic.004G077600, Sobic.004G077800, Sobic.004G077900, Sobic.004G078400, Sobic.004G081300, Sobic.004G081701, Sobic.004G081800, Sobic.004G082600, Sobic.004G082700, Sobic.004G083250, Sobic.004G083900, Sobic.004G084300, Sobic.004G084400, Sobic.004G085200, Sobic.004G085600, Sobic.004G086150, Sobic.004G087050, Sobic.004G087100, Sobic.004G087300, Sobic.004G088100, Sobic.004G088551, Sobic.004G088600, Sobic.004G088700,
Sobic.004G088800, Sobic.004G088900, Sobic.004G089901, Sobic.004G091700, Sobic.004G092350, Sobic.004G092600, Sobic.004G093300, Sobic.004G093700, Sobic.004G095300, Sobic.004G097400, Sobic.004G097500, Sobic.004G097900, Sobic.004G099800, Sobic.004G100500, Sobic.004G101700, Sobic.004G102000, Sobic.004G102301, Sobic.004G102500, Sobic.004G102600, Sobic.004G102700, Sobic.004G102750, Sobic.004G102800, Sobic.004G103600, Sobic.004G104000, Sobic.004G104300,
Sobic.004G106200, Sobic.004G106900, Sobic.004G107200, Sobic.004G107800, Sobic.004G108001, Sobic.004G109900, Sobic.004G110600, Sobic.004G111650, Sobic.004G111800, Sobic.004G111900, Sobic.004G112600, Sobic.004G113400, Sobic.004G113850, Sobic.004G114500, Sobic.004G115350, Sobic.004G115500, Sobic.004G115600, Sobic.004G116900, Sobic.004G117000, Sobic.004G117300, Sobic.004G117900, Sobic.004G119600, Sobic.004G120000, Sobic.004G120100, Sobic.004G121800,
Sobic.004G123100, Sobic.004G123400, Sobic.004G126500, Sobic.004G127132, Sobic.004G127500, Sobic.004G129300, Sobic.004G129600, Sobic.004G130200, Sobic.004G130500, Sobic.004G130700, Sobic.004G130900, Sobic.004G131040, Sobic.004G131800, Sobic.004G132700, Sobic.004G133000, Sobic.004G133301, Sobic.004G135200, Sobic.004G136701, Sobic.004G137500, Sobic.004G137801, Sobic.004G138200, Sobic.004G138300, Sobic.004G138400, Sobic.004G138500, Sobic.004G138800,
Sobic.004G139800, Sobic.004G140850, Sobic.004G140900, Sobic.004G142700, Sobic.004G143100, Sobic.004G143550, Sobic.004G143900, Sobic.004G144000, Sobic.004G144100, Sobic.004G144200, Sobic.004G144600, Sobic.004G144800, Sobic.004G146200, Sobic.004G146600, Sobic.004G147600, Sobic.004G148900, Sobic.004G149700, Sobic.004G150700, Sobic.004G151600, Sobic.004G151800, Sobic.004G152501, Sobic.004G153300, Sobic.004G153800, Sobic.004G154400, Sobic.004G154466,
Sobic.004G154800, Sobic.004G154900, Sobic.004G155150, Sobic.004G156800, Sobic.004G156950, Sobic.004G161501, Sobic.004G161650, Sobic.004G162400, Sobic.004G162500, Sobic.004G162900, Sobic.004G163100, Sobic.004G163200, Sobic.004G163700, Sobic.004G164500, Sobic.004G164650, Sobic.004G165700, Sobic.004G166600, Sobic.004G167100, Sobic.004G167400, Sobic.004G167600, Sobic.004G168000, Sobic.004G168200, Sobic.004G168432, Sobic.004G168900, Sobic.004G169100,
Sobic.004G170100, Sobic.004G170200, Sobic.004G170500, Sobic.004G171300, Sobic.004G171350, Sobic.004G172500, Sobic.004G173300, Sobic.004G173400, Sobic.004G173700, Sobic.004G173900, Sobic.004G174200, Sobic.004G174500, Sobic.004G174800, Sobic.004G175000, Sobic.004G176400, Sobic.004G176500, Sobic.004G176900, Sobic.004G176950, Sobic.004G177300, Sobic.004G177700, Sobic.004G178000, Sobic.004G178500, Sobic.004G178901, Sobic.004G179100, Sobic.004G179500,
Sobic.004G180700, Sobic.004G180900, Sobic.004G181100, Sobic.004G181300, Sobic.004G182000, Sobic.004G182201, Sobic.004G182800, Sobic.004G182900, Sobic.004G183300, Sobic.004G183501, Sobic.004G184101, Sobic.004G184400, Sobic.004G184500, Sobic.004G184900, Sobic.004G185600, Sobic.004G186200, Sobic.004G186800, Sobic.004G187701, Sobic.004G188201, Sobic.004G188900, Sobic.004G189100, Sobic.004G189600, Sobic.004G190800, Sobic.004G190900, Sobic.004G191100,
Sobic.004G191500, Sobic.004G191800, Sobic.004G192200, Sobic.004G192600, Sobic.004G193000, Sobic.004G193100, Sobic.004G193200, Sobic.004G194400, Sobic.004G195800, Sobic.004G196200, Sobic.004G197900, Sobic.004G198200, Sobic.004G198400, Sobic.004G198600, Sobic.004G202200, Sobic.004G202500, Sobic.004G203100, Sobic.004G203150, Sobic.004G204300, Sobic.004G205100, Sobic.004G205200, Sobic.004G206300, Sobic.004G206500, Sobic.004G206700, Sobic.004G207300,
Sobic.004G207766, Sobic.004G207800, Sobic.004G208100, Sobic.004G208201, Sobic.004G208301, Sobic.004G208800, Sobic.004G209100, Sobic.004G209600, Sobic.004G210000, Sobic.004G210101, Sobic.004G210800, Sobic.004G211100, Sobic.004G211833, Sobic.004G212350, Sobic.004G212400, Sobic.004G213500, Sobic.004G213900, Sobic.004G214200, Sobic.004G215200, Sobic.004G216500, Sobic.004G216600, Sobic.004G217600, Sobic.004G218200, Sobic.004G218600, Sobic.004G219100

Regulon: Sobic.003G012800 targets
